Organism: Piromyces finnis. Proteins placed by automatic annotation (unreviewed entries).

Other members. Genes: BCR36DRAFT_350925 (A0A1Y1VAH5)

Pathway: FMN biosynthesis (cofactor biosynthesis) in Piromyces finnis.
